# Lipid metabolism > fatty acid biosynthesis > citrate shuttle > cytosolic NAD-dependent malate dehydrogenase

Organism: Ananas comosus
Source: MapMan bin assignment (PLAZA 5.0)

Genes assigned to this bin (3):
- Aco019631
- LOC109707587 (malate dehydrogenase, cytoplasmic-like)
- LOC109714314 (malate dehydrogenase)

Identifier: 5.1.1.3
Parent bin: Lipid metabolism > fatty acid biosynthesis > citrate shuttle
